Valine, leucine and isoleucine degradation - Clostridium butyricum
KEGG pathway cbut00280
Organism: Clostridium butyricum (Prokaryotes > Bacteria > Clostridia > Clostridium)
Projected from a reference pathway through KEGG orthologs, so not all of it need apply to this organism.
Class: Metabolism > Amino acid metabolism

[Reactions]
L-Leucine <=> 4-Methyl-2-oxopentanoate. L-Leucine + 2-Oxoglutarate <=> 4-Methyl-2-oxopentanoate + L-Glutamate (R01090, EC 2.6.1.42). Catalysed by branched-chain amino acid aminotransferase: ATN24_06890, ATN24_04820.
(S)-2-Methylbutanoyl-CoA => 2-Methylbut-2-enoyl-CoA. (S)-2-Methylbutanoyl-CoA + Acceptor <=> 2-Methylbut-2-enoyl-CoA + Reduced acceptor (R03172, EC 1.3.8.1). Catalysed by butyryl-CoA dehydrogenase: ATN24_03155.
Acetyl-CoA <=> Acetoacetyl-CoA. 2 Acetyl-CoA <=> CoA + Acetoacetyl-CoA (R00238, EC 2.3.1.9). Catalysed by acetyl-CoA C-acetyltransferase: ATN24_03775.
2-Methylpropanoyl-CoA => 2-Methylprop-2-enoyl-CoA. 2-Methylpropanoyl-CoA + Acceptor <=> 2-Methylprop-2-enoyl-CoA + Reduced acceptor (R02661, EC 1.3.8.1). Catalysed by butyryl-CoA dehydrogenase: ATN24_03155.
(S)-3-Hydroxyisobutyrate <=> (S)-Methylmalonate semialdehyde. (S)-3-Hydroxyisobutyrate + NAD+ <=> (S)-Methylmalonate semialdehyde + NADH + H+ (R05066, EC 1.1.1.31). Catalysed by 3-hydroxyisobutyrate dehydrogenase: ATN24_13745.
(S)-Methylmalonate semialdehyde => Methylmalonate. (S)-Methylmalonate semialdehyde + NAD+ + H2O <=> Methylmalonate + NADH + H+ (R03869, EC 1.2.1.3). Catalysed by aldehyde dehydrogenase (NAD+): ATN24_12345.
L-Valine <=> 3-Methyl-2-oxobutanoic acid. L-Valine + 2-Oxoglutarate <=> 3-Methyl-2-oxobutanoic acid + L-Glutamate (R01214, EC 2.6.1.42). Catalysed by branched-chain amino acid aminotransferase: ATN24_06890, ATN24_04820.
L-Isoleucine <=> (S)-3-Methyl-2-oxopentanoic acid. L-Isoleucine + 2-Oxoglutarate <=> (S)-3-Methyl-2-oxopentanoic acid + L-Glutamate (R02199, EC 2.6.1.42). Catalysed by branched-chain amino acid aminotransferase: ATN24_06890, ATN24_04820.
L-3-Aminoisobutanoate <=> (S)-Methylmalonate semialdehyde. L-3-Aminoisobutanoate + 2-Oxoglutarate <=> (S)-Methylmalonate semialdehyde + L-Glutamate (R04188, EC 2.6.1.22). Catalysed by 4-aminobutyrate aminotransferase / (S)-3-amino-2-methylpropionate transaminase / 5-aminovalerate transaminase: ATN24_08320.
